A KEGG organism pathway
Organism: Eptesicus fuscus (big brown bat) (Eukaryotes > Animals > Mammals > Chiroptera)
Genes are placed on KEGG's reference pathway by orthology. The organism may not use every step.

Genes:
  ADA (103304032): adenosine deaminase isoform X1 [K01488; EC 3.5.4.4]
  CD40 (103301981): tumor necrosis factor receptor superfamily member 5 [K03160]
  CD40LG (103302105): CD40 ligand [K03161]
  UNG (103287154): uracil-DNA glycosylase [K03648; EC 3.2.2.27]
  METTL8 (103283323): tRNA N(3)-methylcytidine methyltransferase METTL8, mitochondrial isoform X1 [K05070]
  IL2RG (103304360): cytokine receptor common subunit gamma [K05070]
  IL7R (103298082): interleukin-7 receptor subunit alpha [K05072]
  TNFRSF13B (103299386): tumor necrosis factor receptor superfamily member 13B [K05150]
  TNFRSF13C (129149697): tumor necrosis factor receptor superfamily member 13C [K05151]
  TAP1 (129150467): antigen peptide transporter 1 [K05653; EC 7.4.2.14]
  TAP2 (114229614): antigen peptide transporter 2 [K05654; EC 7.4.2.14]
  LCK (103300142): tyrosine-protein kinase Lck isoform X1 [K05856; EC 2.7.10.2]
  103293741: T-cell surface glycoprotein CD3 delta chain [K06450]
  103293819: T-cell surface glycoprotein CD3 epsilon chain [K06451]
  CD4 (103289023): T-cell surface glycoprotein CD4 [K06454]
  CD8A (103299088): T-cell surface glycoprotein CD8 alpha chain [K06458]
  CD8B (103299059): T-cell surface glycoprotein CD8 beta chain [K06459]
  CD19 (103300826): B-lymphocyte antigen CD19 [K06465]
  PTPRC (114229593): receptor-type tyrosine-protein phosphatase C [K06478; EC 3.1.3.48]
  CD79A (103303219): B-cell antigen receptor complex-associated protein alpha chain [K06506]
  ICOS (103290598): inducible T-cell costimulator [K06713]
  129148251: uncharacterized protein LOC129148251 [K06856]
  IKBKG (103302255): NF-kappa-B essential modulator [K07210]
  103299676: tyrosine-protein kinase ZAP-70 [K07360; EC 2.7.10.2]
  BTK (103299705): tyrosine-protein kinase BTK [K07370; EC 2.7.10.2]
  BLNK (103288634): B-cell linker protein [K07371]
  CIITA (103286116): MHC class II transactivator isoform X1 [K08060; EC 2.7.11.1]
  RFX5 (103299002): DNA-binding protein RFX5 [K08061]
  RFXANK (103299515): DNA-binding protein RFXANK isoform X2 [K08062]
  RFXAP (103303304): regulatory factor X-associated protein isoform X2 [K08063]
  AIRE (103289878): autoimmune regulator [K10603]
  RAG1 (103290872): V(D)J recombination-activating protein 1 [K10628; EC 2.3.2.27]
  DCLRE1C (103292621): DNA cross-link repair 1C protein [K10887; EC 3.1.-.-]
  RAG2 (103290871): V(D)J recombination-activating protein 2 [K10988]
  AICDA (103285399): single-stranded DNA cytosine deaminase [K10989; EC 3.5.4.38]
  JAK3 (103299558): tyrosine-protein kinase JAK3 [K11218; EC 2.7.10.2]
  ORAI1 (103287027): calcium release-activated calcium channel protein 1 [K16056]

The pathway described above: Primary immunodeficiency - Eptesicus fuscus (big brown bat)
KEGG pathway efus05340
Class: Human Diseases > Immune disease

Primary immunodeficiencies (PIs) are a heterogeneous group of disorders, which affect cellular and humoral immunity or non-specific host defense mechanisms mediated by complement proteins, and cells such as phagocytes and natural killer (NK) cells. These disorders of the immune system cause increased susceptibility to infection, autoimmune disease, and malignancy. Most of PIs are due to genetic defects that affect cell maturation or function at different levels during hematopoiesis. Disruption of the cellular immunity is observed in patients with defects in T cells or both T and B cells. These cellular immunodeficiencies comprise 20% of all PIs. Disorders of humoral immunity affect B-cell differentiation and antibody production. They account for 70% of all PIs.
